3',5'-cyclic AMP degradation in Bambusicola thoracicus

Class: Purine metabolism. Proteins placed by automatic annotation (unreviewed entries).

Sub-pathway: AMP from 3',5'-cyclic AMP
Step 1 of 1: 3',5'-cyclic-AMP phosphodiesterase (EC 3.1.4.53). Genes: CIB84_013971 (A0A2P4SDV2), CIB84_013966 (A0A2P4SDV4), CIB84_009114 (A0A2P4SSR1), CIB84_002130 (A0A2P4TCS4)
  3',5'-cyclic AMP + H2O = AMP + H(+) [RHEA:25277]
